Pathway: Chloroalkane and chloroalkene degradation - Vibrio chaetopteri
KEGG pathway vck00625
Organism: Vibrio chaetopteri (Prokaryotes > Bacteria > other Gammaproteobacteria > Vibrio)
The steps and any description are KEGG's general ones. This genome's genes are matched to them by orthology.
Class: Metabolism > Xenobiotics biodegradation and metabolism

Reactions
- trans-3-Chloro-2-propene-1-ol => trans-3-Chloroallyl aldehyde. trans-3-Chloro-2-propene-1-ol + NAD+ <=> trans-3-Chloroallyl aldehyde + NADH + H+ (R05233, EC 1.1.1.1). Catalysed by S-(hydroxymethyl)glutathione dehydrogenase / alcohol dehydrogenase: PG915_04175; acetaldehyde dehydrogenase / alcohol dehydrogenase: adhE (PG915_05470); alcohol dehydrogenase: yiaY (PG915_17215), PG915_18115, PG915_18510.
- cis-3-Chloro-2-propene-1-ol => cis-3-Chloroallyl aldehyde. cis-3-Chloro-2-propene-1-ol + NAD+ <=> cis-3-Chloroallyl aldehyde + NADH + H+ (R05234, EC 1.1.1.1). Catalysed by S-(hydroxymethyl)glutathione dehydrogenase / alcohol dehydrogenase: PG915_04175; acetaldehyde dehydrogenase / alcohol dehydrogenase: adhE; alcohol dehydrogenase: yiaY, PG915_18115, PG915_18510.
